Organism: Mus musculus (translated from human by orthology)

Regulation collected from pathway and interaction resources:
- Binding partners, no direction known: Atxn1 [HPRD, IntAct, SPIKE; PMID 16713569, 32814053]; Eif3c [DIP, HPRD, SPIKE; PMID 23623729, 12514125, 16189514]; Eif5 [HPRD, Lit-BM-17, SPIKE; PMID 10982835, 16189514]; Eif5b [HINT, HPRD, SPIKE; PMID 12514125, 35732735, 12569173, 16189514]; Ipo13 [HINT, HPRD, IntAct, Lit-BM-17; PMID 11447110, 21139563, 23435562]; Psmc4 [Cui2007, Wang]; Ran [HINT, Lit-BM-17, SPIKE; PMID 23435562, 16189514]

Target: Eif1a
Identifier: Q60872
Protein name: Eukaryotic translation initiation factor 1A